7,8-dihydroneopterin triphosphate biosynthesis in Gracilibacillus halotolerans

Class: Cofactor biosynthesis. Proteins placed by automatic annotation (unreviewed entries).

Sub-pathway: 7,8-dihydroneopterin triphosphate from GTP
Step 1 of 1: GTP cyclohydrolase I (EC 3.5.4.16). Genes: folE2 (GGQ92_000312, A0A841RK28)
  GTP + H2O = 7,8-dihydroneopterin 3'-triphosphate + formate + H(+) [RHEA:17473]
